MapMan bin: Solute transport > primary active transport > V-type ATPase complex > peripheral V1 subcomplex
Species: Ostreococcus lucimarinus
Database: MapMan bin assignment (Mercator4 X4, Ensembl Plants 39)
Identifier: 24.1.1.2
Parent bin: Solute transport > primary active transport > V-type ATPase complex
Child terms with annotated genes: Solute transport > primary active transport > V-type ATPase complex > peripheral V1 subcomplex > subunit A (1); Solute transport > primary active transport > V-type ATPase complex > peripheral V1 subcomplex > subunit B (1); Solute transport > primary active transport > V-type ATPase complex > peripheral V1 subcomplex > subunit C (1); Solute transport > primary active transport > V-type ATPase complex > peripheral V1 subcomplex > subunit D (1); Solute transport > primary active transport > V-type ATPase complex > peripheral V1 subcomplex > subunit E (1); Solute transport > primary active transport > V-type ATPase complex > peripheral V1 subcomplex > subunit F (1); Solute transport > primary active transport > V-type ATPase complex > peripheral V1 subcomplex > subunit G (1); Solute transport > primary active transport > V-type ATPase complex > peripheral V1 subcomplex > subunit H (1)

Solute transport > primary active transport > V-type ATPase complex > peripheral V1 subcomplex > subunit A (1):
- OSTLU_50597 (F-ATPase family transporter: protons (vacuolar))

Solute transport > primary active transport > V-type ATPase complex > peripheral V1 subcomplex > subunit B (1):
OSTLU_88387

Solute transport > primary active transport > V-type ATPase complex > peripheral V1 subcomplex > subunit C (1):
OSTLU_87859

Solute transport > primary active transport > V-type ATPase complex > peripheral V1 subcomplex > subunit D (1):
- OSTLU_88668 (F-ATPase family transporter: protons (vacuolar))

Solute transport > primary active transport > V-type ATPase complex > peripheral V1 subcomplex > subunit E (1):
- OSTLU_7408 (F-ATPase family transporter: protons (vacuolar))

Solute transport > primary active transport > V-type ATPase complex > peripheral V1 subcomplex > subunit F (1):
- OSTLU_15055 (F-ATPase family transporter: protons (vacuolar))

Solute transport > primary active transport > V-type ATPase complex > peripheral V1 subcomplex > subunit G (1):
- OSTLU_14631 (F-ATPase family transporter: protons (vacuolar))

Solute transport > primary active transport > V-type ATPase complex > peripheral V1 subcomplex > subunit H (1):
OSTLU_9572
